# Protein modification > phosphorylation > AGC protein kinase superfamily

Organism: Musa acuminata
Source: MapMan bin assignment (PLAZA 5.0)

Protein modification > phosphorylation > AGC protein kinase superfamily > protein kinase (MAST) (5):
Ma01_g10170 Ma02_g17730 Ma07_g10100 Ma08_g32550 Ma10_g26810

Protein modification > phosphorylation > AGC protein kinase superfamily > protein kinase (PDK) (2):
Ma05_g28400 Ma02_g02780

Protein modification > phosphorylation > AGC protein kinase superfamily > protein kinase (AGC-VI/PKA) (1):
Ma05_g30250

Protein modification > phosphorylation > AGC protein kinase superfamily > protein kinase (AGC-VII/NDR) (7):
Ma07_g08730 Ma05_g03620 Ma04_g28570 Ma07_g00940 Ma04_g38440 Ma06_g06470 Ma05_g02170

Protein modification > phosphorylation > AGC protein kinase superfamily > protein kinase (AGC-VIII) (37):
Ma01_g00180, Ma02_g14850, Ma02_g21060, Ma03_g16690, Ma04_g06300, Ma04_g13110, Ma04_g18610, Ma04_g21100, Ma04_g28430, Ma04_g29520, Ma04_g37140, Ma05_g00820, Ma05_g02410, Ma05_g03740, Ma05_g04050, Ma05_g06720, Ma05_g12370, Ma05_g16830, Ma05_g24750, Ma05_g24860, Ma06_g00340, Ma06_g14850, Ma06_g30270, Ma07_g01120, Ma07_g02050,
Ma07_g06940, Ma07_g09790, Ma07_g10160, Ma07_g21630, Ma08_g19330, Ma08_g26120, Ma08_g26200, Ma09_g07550, Ma10_g00070, Ma10_g15590, Ma10_g27010, Ma11_g09940

Identifier: 18.4.6
Parent bin: Protein modification > phosphorylation
Child terms with annotated genes: Protein modification > phosphorylation > AGC protein kinase superfamily > protein kinase (MAST) (5); Protein modification > phosphorylation > AGC protein kinase superfamily > protein kinase (PDK) (2); Protein modification > phosphorylation > AGC protein kinase superfamily > protein kinase (AGC-VI/PKA) (1); Protein modification > phosphorylation > AGC protein kinase superfamily > protein kinase (AGC-VII/NDR) (7); Protein modification > phosphorylation > AGC protein kinase superfamily > protein kinase (AGC-VIII) (37)
